EMBL GEMs Palleronia marisminoris CECT 7066: Amino acids and related molecules
Organism: Palleronia marisminoris CECT 7066
9 reactions and 7 genes.
The model file names no subsystems; reactions are grouped by the subsystem or pathway that their identifiers have in BiGG, VMH, KEGG or MetaCyc, so a group may be only a fragment of its pathway.

1. Arginase (ARGN_1), EC 3.5.3.1
   L-Arginine + H2O => Urea + L Ornithine  (cytosol)
   Genes: WP_085854990.1

2. Ornithine carbamoyltransferase (OCBT_1), EC 2.1.3.3
   Carbamoyl phosphate + L Ornithine <=> L-Citrulline + H+ + Phosphate  (cytosol)
   Genes: WP_085852933.1

3. Dihydroxy acid dehydratase  2 3 dihydroxy 3 methylpentanoate (DHAD3)
   (R)-2,3-Dihydroxy-3-methylpentanoate => H2O + R 2 Oxo 3 methylpentanoate  (cytosol)
   Genes: WP_085855412.1

4. Isoleucine dehydrogenase (ILEDHr), EC 1.4.1.20, 1.4.1.9
   H2O + L-Isoleucine + NAD+ <=> H+ + NADH + Ammonium + R 2 Oxo 3 methylpentanoate  (cytosol)

5. Histidinol phosphate transaminase (HSTPTr), EC 2.6.1.9
   L-Glutamate + 3-(Imidazol-4-yl)-2-oxopropyl phosphate => 2-Oxoglutarate + H+ + L-Histidinol phosphate  (cytosol)
   Genes: WP_085854681.1

6. Phosphoribosyl AMP cyclohydrolase (PRAMPC_1), EC 3.5.4.19
   H+ + H2O + 1-(5-Phosphoribosyl)-AMP => 1-(5-Phosphoribosyl)-5-[(5-phosphoribosylamino)methylideneamino]imidazole-4-carboxamide  (cytosol)
   Genes: WP_085854957.1

7. Tryptophanase  L cysteine (TRPAS1), EC 4.4.1.1, 4.4.1.28, 4.4.1.8
   L-Cysteine + H2O => H+ + Hydrogen sulfide + Ammonium + Pyruvate  (cytosol)
   Genes: WP_085852189.1

8. L methionine S oxide reductase  trdrd (METSR_S1), EC 1.8.4.13, 1.8.4.14
   Reduced thioredoxin + L Methionine S oxide => H2O + L-Methionine + Oxidized thioredoxin  (cytosol)
   Genes: WP_085854460.1

9. L methionine S oxide reductase  H2O2 (METSR_S2)
   Hydrogen peroxide + L-Methionine => H2O + L Methionine S oxide  (cytosol)
   Genes: WP_085854460.1

Genes: WP_085854990.1, WP_085855412.1, WP_085854681.1, WP_085854460.1, WP_085852933.1, WP_085854957.1, WP_085852189.1